Cell cycle > mitosis and meiosis > meiotic recombination > meiotic crossover > class I interference-sensitive crossover pathway > accessory protein (SPO22/ZIP4)
Arabidopsis thaliana, MapMan bin assignment (Mercator4 X4, Ensembl Plants 39)

Identifier: 13.3.6.5.1.6
Parent bin: Cell cycle > mitosis and meiosis > meiotic recombination > meiotic crossover > class I interference-sensitive crossover pathway

Genes assigned to this bin (1):
- AtSPO22 (Tetratricopeptide repeat (TPR)-like superfamily protein)
